Heme O biosynthesis in Cognatiyoonia sediminum

Class: Porphyrin-containing compound metabolism. Proteins placed by automatic annotation (unreviewed entries).

Sub-pathway: heme O from protoheme
Step 1 of 1: heme o synthase (EC 2.5.1.141). Genes: ctaB (SAMN05444003_1309, A0A1M5NBT3)
  heme b + (2E,6E)-farnesyl diphosphate + H2O = Fe(II)-heme o + diphosphate [RHEA:28070]
